Organism: Dicentrarchus labrax. Proteins placed by automatic annotation (unreviewed entries).

Member. Genes: ENSDLAG00005006673.2 (A0A8C4E552), ptgs2b (A0A8C4IUF5)
  (9Z,12Z)-octadecadienoate + AH2 + O2 = (9R)-hydroxy-(10E,12Z)-octadecadienoate + A + H2O [RHEA:75447]
  (9Z,12Z)-octadecadienoate + AH2 + O2 = (13S)-hydroxy-(9Z,11E)-octadecadienoate + A + H2O [RHEA:75451]
  (9Z,12Z)-octadecadienoate + AH2 + O2 = (13R)-hydroxy-(9Z,11E)-octadecadienoate + A + H2O [RHEA:75455]
  (9Z,12Z)-octadecadienoate + AH2 + O2 = (9S)-hydroxy-(10E,12Z)-octadecadienoate + A + H2O [RHEA:75459]
Member. Genes: ptgs1 (A0A8C4DJR6), ENSDLAG00005006673.2 (A0A8C4GK51), ptgs2b (A0A8C4P0Y7)
  (9Z,12Z)-octadecadienoate + AH2 + O2 = (9R)-hydroxy-(10E,12Z)-octadecadienoate + A + H2O [RHEA:75447]
  (9Z,12Z)-octadecadienoate + AH2 + O2 = (9S)-hydroxy-(10E,12Z)-octadecadienoate + A + H2O [RHEA:75459]
  (9Z,12Z)-octadecadienoate + AH2 + O2 = (13S)-hydroxy-(9Z,11E)-octadecadienoate + A + H2O [RHEA:75451]
  (9Z,12Z)-octadecadienoate + AH2 + O2 = (13R)-hydroxy-(9Z,11E)-octadecadienoate + A + H2O [RHEA:75455]
Member. Genes: ptgs1 (A0A8C4DJZ9), ENSDLAG00005006673.2 (A0A8C4E5W8)
  (9Z,12Z)-octadecadienoate + AH2 + O2 = (13S)-hydroxy-(9Z,11E)-octadecadienoate + A + H2O [RHEA:75451]
  (9Z,12Z)-octadecadienoate + AH2 + O2 = (13R)-hydroxy-(9Z,11E)-octadecadienoate + A + H2O [RHEA:75455]
  (9Z,12Z)-octadecadienoate + AH2 + O2 = (9R)-hydroxy-(10E,12Z)-octadecadienoate + A + H2O [RHEA:75447]
  (9Z,12Z)-octadecadienoate + AH2 + O2 = (9S)-hydroxy-(10E,12Z)-octadecadienoate + A + H2O [RHEA:75459]
Member. Genes: ptgs1 (A0A8C4DI26), ENSDLAG00005006673.2 (A0A8C4E586), ptgs2b (A0A8C4ITF2)
  (9Z,12Z)-octadecadienoate + AH2 + O2 = (13S)-hydroxy-(9Z,11E)-octadecadienoate + A + H2O [RHEA:75451]
  (9Z,12Z)-octadecadienoate + AH2 + O2 = (13R)-hydroxy-(9Z,11E)-octadecadienoate + A + H2O [RHEA:75455]
  (9Z,12Z)-octadecadienoate + AH2 + O2 = (9S)-hydroxy-(10E,12Z)-octadecadienoate + A + H2O [RHEA:75459]
  (9Z,12Z)-octadecadienoate + AH2 + O2 = (9R)-hydroxy-(10E,12Z)-octadecadienoate + A + H2O [RHEA:75447]
Member. Genes: cox-2 (Q6KCB5), ptgs1 (A0A8C4DJQ6), ENSDLAG00005006673.2 (A0A8C4E5M3), ptgs2b (A0A8C4IR00)
  (9Z,12Z)-octadecadienoate + AH2 + O2 = (9S)-hydroxy-(10E,12Z)-octadecadienoate + A + H2O [RHEA:75459]
  (9Z,12Z)-octadecadienoate + AH2 + O2 = (9R)-hydroxy-(10E,12Z)-octadecadienoate + A + H2O [RHEA:75447]
  (9Z,12Z)-octadecadienoate + AH2 + O2 = (13S)-hydroxy-(9Z,11E)-octadecadienoate + A + H2O [RHEA:75451]
  (9Z,12Z)-octadecadienoate + AH2 + O2 = (13R)-hydroxy-(9Z,11E)-octadecadienoate + A + H2O [RHEA:75455]
Member. Genes: ENSDLAG00005006673.2 (A0A8C4E3M2), ptgs2b (A0A8C4IS94)
  (9Z,12Z)-octadecadienoate + AH2 + O2 = (9S)-hydroxy-(10E,12Z)-octadecadienoate + A + H2O [RHEA:75459]
  (9Z,12Z)-octadecadienoate + AH2 + O2 = (13S)-hydroxy-(9Z,11E)-octadecadienoate + A + H2O [RHEA:75451]
  (9Z,12Z)-octadecadienoate + AH2 + O2 = (13R)-hydroxy-(9Z,11E)-octadecadienoate + A + H2O [RHEA:75455]
  (9Z,12Z)-octadecadienoate + AH2 + O2 = (9R)-hydroxy-(10E,12Z)-octadecadienoate + A + H2O [RHEA:75447]
Other members. Genes: ptgs2b (A0A8C4ITJ3)

Pathway: prostaglandin biosynthesis (lipid metabolism) in Dicentrarchus labrax.
